Pinene, camphor and geraniol degradation - Burkholderia seminalis
KEGG pathway bsem00907
Organism: Burkholderia seminalis (Prokaryotes > Bacteria > Betaproteobacteria > Burkholderia)
Genes are placed on KEGG's reference pathway by orthology. The organism may not use every step.
Class: Metabolism > Metabolism of terpenoids and polyketides

## Reactions
* 3-Hydroxy-3-(4-methylpent-3-en-1-yl)glutaryl-CoA => 7-Methyl-3-oxo-6-octenoyl-CoA. 3-Hydroxy-3-(4-methylpent-3-en-1-yl)glutaryl-CoA <=> 7-Methyl-3-oxo-6-octenoyl-CoA + Acetate (R08090, EC 4.1.3.4). Catalysed by hydroxymethylglutaryl-CoA lyase: WJ12_14850, WJ12_33210, WJ12_08385.
* 7-Methyl-3-oxo-6-octenoyl-CoA => 5-Methylhex-4-enoyl-CoA. 7-Methyl-3-oxo-6-octenoyl-CoA + CoA <=> 5-Methylhex-4-enoyl-CoA + Acetyl-CoA (R08091, EC 2.3.1.16). Catalysed by acetyl-CoA acyltransferase: WJ12_13605.
* (2E)-5-Methylhexa-2,4-dienoyl-CoA => 3-Hydroxy-5-methylhex-4-enoyl-CoA. (2E)-5-Methylhexa-2,4-dienoyl-CoA + H2O <=> 3-Hydroxy-5-methylhex-4-enoyl-CoA (R08093, EC 4.2.1.17). Catalysed by enoyl-CoA hydratase: WJ12_02340.
* 5-Methyl-3-oxo-4-hexenoyl-CoA => 3-Methylcrotonyl-CoA. 5-Methyl-3-oxo-4-hexenoyl-CoA + CoA <=> 3-Methylcrotonyl-CoA + Acetyl-CoA (R08095, EC 2.3.1.16). Catalysed by acetyl-CoA acyltransferase: WJ12_13605.
* cis-2-Methyl-5-isopropylhexa-2,5-dienoyl-CoA => 3-Hydroxy-2,6-dimethyl-5-methylene-heptanoyl-CoA. cis-2-Methyl-5-isopropylhexa-2,5-dienoyl-CoA + H2O <=> 3-Hydroxy-2,6-dimethyl-5-methylene-heptanoyl-CoA (R06411, EC 4.2.1.17). Catalysed by enoyl-CoA hydratase: WJ12_02340.
* trans-2-Methyl-5-isopropylhexa-2,5-dienoyl-CoA => 3-Hydroxy-2,6-dimethyl-5-methylene-heptanoyl-CoA. trans-2-Methyl-5-isopropylhexa-2,5-dienoyl-CoA + H2O <=> 3-Hydroxy-2,6-dimethyl-5-methylene-heptanoyl-CoA (R06412, EC 4.2.1.17). Catalysed by enoyl-CoA hydratase: WJ12_02340.
